Chromatin organisation > DNA methylation > ROS1-mediated DNA demethylation > methylcytosine-specific DNA glycosylase (ROS1)
Triticum dicoccoides, MapMan bin assignment (PLAZA 5.0)

Identifier: 12.5.3.1
Parent bin: Chromatin organisation > DNA methylation > ROS1-mediated DNA demethylation

Genes assigned to this bin (7):
- LOC119281383 (protein ROS1C-like)
- LOC119301148 (protein ROS1A-like)
- LOC119308682 (protein ROS1A-like)
- LOC119345982 (protein ROS1C-like)
- LOC119349130 (protein ROS1C-like)
- TRIDC3AG000980
- TRIDC3BG003810
